Organism: Lonicera japonica
Source: MapMan bin assignment (PLAZA 5.0)

TATA-box-binding component (2):
Lj1A1137T82, Lj2A357G78

Component TAF15 (1):
Lj6C722G15

Component HAF/TAF1 (1):
Lj2C174G11

Component TAF2 (3):
Lj9A432G69, Lj9A432T73, Lj9P432G41

Component TAF4 (3):
Lj4A760T37, Lj4C69T6, Lj4A760T36

Component TAF7 (1):
Lj2A726G7

Component TAF8 (1):
Lj3P984T38

Component TAF11 (2):
Lj1A1153T31, Lj7A164T18

Component TAF14 (3):
Lj4A217T67, Lj9A384T37, Lj9C386T1

MapMan bin: RNA biosynthesis > RNA polymerase II-dependent transcription > transcription co-activation > TFIId complex
Identifier: 15.3.4.2
Parent bin: RNA biosynthesis > RNA polymerase II-dependent transcription > transcription co-activation
Child terms with annotated genes: RNA biosynthesis > RNA polymerase II-dependent transcription > transcription co-activation > TFIId complex > TATA-box-binding component (2); RNA biosynthesis > RNA polymerase II-dependent transcription > transcription co-activation > TFIId complex > component TAF15 (1); RNA biosynthesis > RNA polymerase II-dependent transcription > transcription co-activation > TFIId complex > component HAF/TAF1 (1); RNA biosynthesis > RNA polymerase II-dependent transcription > transcription co-activation > TFIId complex > component TAF2 (3); RNA biosynthesis > RNA polymerase II-dependent transcription > transcription co-activation > TFIId complex > component TAF4 (3); RNA biosynthesis > RNA polymerase II-dependent transcription > transcription co-activation > TFIId complex > component TAF7 (1); RNA biosynthesis > RNA polymerase II-dependent transcription > transcription co-activation > TFIId complex > component TAF8 (1); RNA biosynthesis > RNA polymerase II-dependent transcription > transcription co-activation > TFIId complex > component TAF11 (2); RNA biosynthesis > RNA polymerase II-dependent transcription > transcription co-activation > TFIId complex > component TAF14 (3)
